Organism: Mucilaginibacter frigoritolerans. Proteins placed by automatic annotation (unreviewed entries).

Member: ribonucleoside-diphosphate reductase (EC 1.17.4.1). Genes: JN11_00132 (A0A562UF77), JN11_00131 (A0A562UFC6)
  a 2'-deoxyribonucleoside 5'-diphosphate + [thioredoxin]-disulfide + H2O = a ribonucleoside 5'-diphosphate + [thioredoxin]-dithiol [RHEA:23252]

Pathway: DNA replication (genetic information processing) in Mucilaginibacter frigoritolerans.
